Multi-process regulation > phosphatidylinositol and inositol phosphate system > degradation > phosphatidylinositol phospholipase C (PI-PLC)
Allium sativum, MapMan bin assignment (PLAZA 5.0)

Identifier: 27.5.2.8
Parent bin: Multi-process regulation > phosphatidylinositol and inositol phosphate system > degradation

Genes assigned to this bin (3):
- Asa5G02938
- Asa5G05799
- Asa4G00439
